EMBL GEMs Modestobacter caceresii KNN 45 2b: Fatty Acid Degradation
Organism: Modestobacter caceresii KNN 45 2b
3 reactions and 7 genes.
The model file names no subsystems; reactions are grouped by the subsystem or pathway that their identifiers have in BiGG, VMH, KEGG or MetaCyc, so a group may be only a fragment of its pathway.

- Crotonoyl-CoA + H+ + Nicotinamide adenine dinucleotide - reduced -> Butanoyl-CoA + Nicotinamide adenine dinucleotide in the cytosol. Acyl-CoA dehydrogenase (butanoyl-CoA) (EC 1.3.99.2), encoded by WP_036333638.1 or WP_036333776.1 or WP_036335884.1 or WP_036341548.1.
- H+ + Trans-Hex-2-enoyl-CoA + Nicotinamide adenine dinucleotide - reduced -> Hexanoyl-CoA (n-C6:0CoA) + Nicotinamide adenine dinucleotide in the cytosol. Acyl-CoA dehydrogenase (hexanoyl-CoA) (EC 1.3.1.44), encoded by WP_036333776.1 or WP_036335884.1 or WP_036341548.1.
- ATP + Coenzyme A + Tetradecanoate (n-C14:0) -> AMP + Diphosphate + Tetradecanoyl-CoA (n-C14:0CoA) in the cytosol. Fatty acid  CoA ligase  tetradecanoate, encoded by WP_036334675.1 or WP_036335363.1 or WP_036335634.1.